Pathway: Taurine and hypotaurine metabolism - Photorhabdus thracensis
KEGG pathway ptt00430
Organism: Photorhabdus thracensis (Prokaryotes > Bacteria > Enterobacteria > Photorhabdus)
Derived from the reference map by orthology, which does not show that the pathway is active here.
Class: Metabolism > Metabolism of other amino acids

Phosphate acetyltransferase-acetate kinase pathway, acetyl-CoA => acetate (module M00579, complete in this genome):
1) Acetyl-CoA <=> Acetyl phosphate. Acetyl-CoA + Orthophosphate <=> CoA + Acetyl phosphate (R00230, EC 2.3.1.8). Catalysed by phosphate acetyltransferase: VY86_16175.
2) Acetyl phosphate <=> Acetate. ATP + Acetate <=> ADP + Acetyl phosphate (R00315, EC 2.7.2.1). Catalysed by acetate kinase: VY86_16180.

Further reactions:
  Taurine => 5-L-Glutamyl-taurine. (5-L-Glutamyl)-peptide + Taurine <=> Peptide + 5-L-Glutamyl-taurine (R01687, EC 2.3.2.2). Catalysed by gamma-glutamyltranspeptidase / glutathione hydrolase: VY86_02510.

Modules complete in this genome:
  Phosphate acetyltransferase-acetate kinase pathway, acetyl-CoA => acetate (M00579)
